UDP-alpha-D-glucuronate biosynthesis in Persephonella marina EX-H1

Class: Nucleotide-sugar biosynthesis. Proteins placed by automatic annotation (unreviewed entries).

Sub-pathway: UDP-alpha-D-glucuronate from UDP-alpha-D-glucose
Step 1 of 1: UDP-glucose 6-dehydrogenase (EC 1.1.1.22). Genes: PERMA_1666 (C0QRY6)
  UDP-alpha-D-glucose + 2 NAD(+) + H2O = UDP-alpha-D-glucuronate + 2 NADH + 3 H(+) [RHEA:23596]
